# Purine metabolism - Alpha proteobacterium HIMB5
KEGG pathway apm00230
Organism: Alpha proteobacterium HIMB5 (Prokaryotes > Bacteria > Alphaproteobacteria > unclassified Pelagibacteraceae)
Genes are placed on KEGG's reference pathway by orthology. The organism may not use every step.
Class: Metabolism > Nucleotide metabolism

## De novo purine biosynthesis, PRPP + glutamine => IMP (module M00048, complete in this genome)
(1) 5-Phospho-alpha-D-ribose 1-diphosphate + L-Glutamine => 5-Phosphoribosylamine. 5-Phosphoribosylamine + Diphosphate + L-Glutamate <=> L-Glutamine + 5-Phospho-alpha-D-ribose 1-diphosphate + H2O (R01072, EC 2.4.2.14). Catalysed by amidophosphoribosyltransferase: HIMB5_00002820.
(2) 5-Phosphoribosylamine => 5'-Phosphoribosylglycinamide. ATP + 5-Phosphoribosylamine + Glycine <=> ADP + Orthophosphate + 5'-Phosphoribosylglycinamide (R04144, EC 6.3.4.13). Catalysed by phosphoribosylamine---glycine ligase: HIMB5_00001010.
(3) 5'-Phosphoribosylglycinamide => 5'-Phosphoribosyl-N-formylglycinamide. 10-Formyltetrahydrofolate + 5'-Phosphoribosylglycinamide <=> Tetrahydrofolate + 5'-Phosphoribosyl-N-formylglycinamide (R04325, EC 2.1.2.2). Catalysed by phosphoribosylglycinamide formyltransferase 1: HIMB5_00003010, HIMB5_00011330.
(4) 5'-Phosphoribosyl-N-formylglycinamide => 2-(Formamido)-N1-(5'-phosphoribosyl)acetamidine. ATP + 5'-Phosphoribosyl-N-formylglycinamide + L-Glutamine + H2O <=> ADP + Orthophosphate + 2-(Formamido)-N1-(5'-phosphoribosyl)acetamidine + L-Glutamate (R04463, EC 6.3.5.3). Catalysed by phosphoribosylformylglycinamidine synthase subunit PurS: HIMB5_00007980; phosphoribosylformylglycinamidine synthase subunit PurQ / glutaminase: HIMB5_00007990; phosphoribosylformylglycinamidine synthase subunit PurL: HIMB5_00008000.
(5) 2-(Formamido)-N1-(5'-phosphoribosyl)acetamidine => Aminoimidazole ribotide. ATP + 2-(Formamido)-N1-(5'-phosphoribosyl)acetamidine <=> ADP + Orthophosphate + Aminoimidazole ribotide (R04208, EC 6.3.3.1). Catalysed by phosphoribosylformylglycinamidine cyclo-ligase: HIMB5_00003020.
(6) Aminoimidazole ribotide => 5-Carboxyamino-1-(5-phospho-D-ribosyl)imidazole. ATP + Aminoimidazole ribotide + HCO3- <=> ADP + Orthophosphate + 5-Carboxyamino-1-(5-phospho-D-ribosyl)imidazole (R07404, EC 6.3.4.18). Catalysed by 5-(carboxyamino)imidazole ribonucleotide synthase: HIMB5_00009170.
(7) 5-Carboxyamino-1-(5-phospho-D-ribosyl)imidazole <=> 1-(5-Phospho-D-ribosyl)-5-amino-4-imidazolecarboxylate (R07405, EC 5.4.99.18). Catalysed by 5-(carboxyamino)imidazole ribonucleotide mutase: HIMB5_00009160.
(8) 1-(5-Phospho-D-ribosyl)-5-amino-4-imidazolecarboxylate <=> 1-(5'-Phosphoribosyl)-5-amino-4-(N-succinocarboxamide)-imidazole. ATP + 1-(5-Phospho-D-ribosyl)-5-amino-4-imidazolecarboxylate + L-Aspartate <=> ADP + Orthophosphate + 1-(5'-Phosphoribosyl)-5-amino-4-(N-succinocarboxamide)-imidazole (R04591, EC 6.3.2.6). Catalysed by phosphoribosylaminoimidazole-succinocarboxamide synthase: HIMB5_00007970.
(9) 1-(5'-Phosphoribosyl)-5-amino-4-(N-succinocarboxamide)-imidazole <=> 1-(5'-Phosphoribosyl)-5-amino-4-imidazolecarboxamide. 1-(5'-Phosphoribosyl)-5-amino-4-(N-succinocarboxamide)-imidazole <=> Fumarate + 1-(5'-Phosphoribosyl)-5-amino-4-imidazolecarboxamide (R04559, EC 4.3.2.2). Catalysed by adenylosuccinate lyase: HIMB5_00007960.
(10) 1-(5'-Phosphoribosyl)-5-amino-4-imidazolecarboxamide => 1-(5'-Phosphoribosyl)-5-formamido-4-imidazolecarboxamide. 10-Formyltetrahydrofolate + 1-(5'-Phosphoribosyl)-5-amino-4-imidazolecarboxamide <=> Tetrahydrofolate + 1-(5'-Phosphoribosyl)-5-formamido-4-imidazolecarboxamide (R04560, EC 2.1.2.3). Catalysed by phosphoribosylaminoimidazolecarboxamide formyltransferase / IMP cyclohydrolase: HIMB5_00013970.
(11) 1-(5'-Phosphoribosyl)-5-formamido-4-imidazolecarboxamide <=> IMP. IMP + H2O <=> 1-(5'-Phosphoribosyl)-5-formamido-4-imidazolecarboxamide (R01127, EC 3.5.4.10). Catalysed by phosphoribosylaminoimidazolecarboxamide formyltransferase / IMP cyclohydrolase: HIMB5_00013970.

## Guanine ribonucleotide biosynthesis, IMP => GDP,GTP (module M00050, complete in this genome)
(1) IMP => Xanthosine 5'-phosphate. IMP + NAD+ + H2O <=> Xanthosine 5'-phosphate + NADH + H+ (R01130, EC 1.1.1.205). Catalysed by IMP dehydrogenase: HIMB5_00002400.
(2) Xanthosine 5'-phosphate => GMP. ATP + Xanthosine 5'-phosphate + Ammonia <=> AMP + Diphosphate + GMP (R01230, EC 6.3.5.2). Catalysed by GMP synthase (glutamine-hydrolysing): HIMB5_00002420, HIMB5_00008530, HIMB5_00009270. Alternatively: ATP + Xanthosine 5'-phosphate + L-Glutamine + H2O <=> AMP + Diphosphate + GMP + L-Glutamate (R01231, EC 6.3.5.2). Catalysed by GMP synthase (glutamine-hydrolysing): HIMB5_00002420, HIMB5_00008530, HIMB5_00009270.
(3) GMP <=> GDP. ATP + GMP <=> ADP + GDP (R00332, EC 2.7.4.8). Catalysed by guanylate kinase: HIMB5_00002920.
(4) GDP <=> GTP. ATP + GDP <=> ADP + GTP (R00330, EC 2.7.4.6). Catalysed by nucleoside-diphosphate kinase: HIMB5_00003000.

## Adenine ribonucleotide biosynthesis, IMP => ADP,ATP (module M00049, complete in this genome)
(1) IMP => N6-(1,2-Dicarboxyethyl)-AMP. GTP + IMP + L-Aspartate <=> GDP + Orthophosphate + N6-(1,2-Dicarboxyethyl)-AMP (R01135, EC 6.3.4.4). Catalysed by adenylosuccinate synthase: HIMB5_00010520.
(2) N6-(1,2-Dicarboxyethyl)-AMP => AMP. N6-(1,2-Dicarboxyethyl)-AMP <=> Fumarate + AMP (R01083, EC 4.3.2.2). Catalysed by adenylosuccinate lyase: HIMB5_00007960.
(3) AMP <=> ADP. ATP + AMP <=> 2 ADP (R00127, EC 2.7.4.3). Catalysed by adenylate kinase: HIMB5_00007510.
(4) ADP <=> ATP. ATP + NDP <=> ADP + Nucleoside triphosphate (R00331, EC 2.7.4.6). Catalysed by nucleoside-diphosphate kinase: HIMB5_00003000.

## Deoxyribonucleotide biosynthesis, ADP/GDP/CDP/UDP => dATP/dGTP/dCTP/dUTP (module M00053, complete in this genome)
(1) ADP => dADP. dADP + Thioredoxin disulfide + H2O <=> Thioredoxin + ADP (R02017, EC 1.17.4.1). Catalysed by ribonucleoside-diphosphate reductase alpha chain: HIMB5_00003060, HIMB5_00004360; ribonucleoside-diphosphate reductase beta chain: HIMB5_00004370.
(2) dADP <=> dATP. ATP + dADP <=> ADP + dATP (R01137, EC 2.7.4.6). Catalysed by nucleoside-diphosphate kinase: HIMB5_00003000.
(3) New starting compound: GDP => dGDP. dGDP + Thioredoxin disulfide + H2O <=> GDP + Thioredoxin (R02019, EC 1.17.4.1). Catalysed by ribonucleoside-diphosphate reductase alpha chain: HIMB5_00003060, HIMB5_00004360; ribonucleoside-diphosphate reductase beta chain: HIMB5_00004370.
(4) dGDP <=> dGTP. ATP + dGDP <=> ADP + dGTP (R01857, EC 2.7.4.6). Catalysed by nucleoside-diphosphate kinase: HIMB5_00003000.
(5) New starting compound: CDP => dCDP. dCDP + Thioredoxin disulfide + H2O <=> Thioredoxin + CDP (R02024, EC 1.17.4.1). Catalysed by ribonucleoside-diphosphate reductase alpha chain: HIMB5_00003060, HIMB5_00004360; ribonucleoside-diphosphate reductase beta chain: HIMB5_00004370.
(6) dCDP => dCTP. ATP + dCDP <=> ADP + dCTP (R02326, EC 2.7.4.6). Catalysed by nucleoside-diphosphate kinase: HIMB5_00003000.
(7) New starting compound: UDP => dUDP. dUDP + Thioredoxin disulfide + H2O <=> Thioredoxin + UDP (R02018, EC 1.17.4.1). Catalysed by ribonucleoside-diphosphate reductase alpha chain: HIMB5_00003060, HIMB5_00004360; ribonucleoside-diphosphate reductase beta chain: HIMB5_00004370.
(8) dUDP => dUTP. ATP + dUDP <=> ADP + dUTP (R02331, EC 2.7.4.6). Catalysed by nucleoside-diphosphate kinase: HIMB5_00003000.

## Further reactions
Adenosine => Inosine. Adenosine + H2O <=> Inosine + Ammonia (R01560, EC 3.5.4.4). Catalysed by purine-nucleoside/S-methyl-5'-thioadenosine phosphorylase / adenosine deaminase: HIMB5_00001590.
Inosine <=> Hypoxanthine. Inosine + Orthophosphate <=> Hypoxanthine + alpha-D-Ribose 1-phosphate (R01863, EC 2.4.2.1). Catalysed by purine-nucleoside/S-methyl-5'-thioadenosine phosphorylase / adenosine deaminase: HIMB5_00001590.
Guanosine <=> Guanine. Guanosine + Orthophosphate <=> Guanine + alpha-D-Ribose 1-phosphate (R02147, EC 2.4.2.1). Catalysed by purine-nucleoside/S-methyl-5'-thioadenosine phosphorylase / adenosine deaminase: HIMB5_00001590.
D-Ribose 5-phosphate => 5-Phospho-alpha-D-ribose 1-diphosphate. ATP + D-Ribose 5-phosphate <=> AMP + 5-Phospho-alpha-D-ribose 1-diphosphate (R01049, EC 2.7.6.1). Catalysed by ribose-phosphate pyrophosphokinase: HIMB5_00001580.
1-(5'-Phosphoribosyl)-5-amino-4-imidazolecarboxamide <=> 5-Amino-4-imidazolecarboxyamide. 1-(5'-Phosphoribosyl)-5-amino-4-imidazolecarboxamide + Diphosphate <=> 5-Amino-4-imidazolecarboxyamide + 5-Phospho-alpha-D-ribose 1-diphosphate (R04378, EC 2.4.2.7). Catalysed by adenine phosphoribosyltransferase: HIMB5_00004140.
dAMP <=> dADP. ATP + dAMP <=> ADP + dADP (R01547, EC 2.7.4.3). Catalysed by adenylate kinase: HIMB5_00007510.
AMP <=> Adenine. AMP + Diphosphate <=> Adenine + 5-Phospho-alpha-D-ribose 1-diphosphate (R00190, EC 2.4.2.7). Catalysed by adenine phosphoribosyltransferase: HIMB5_00004140.
Adenosine <=> Adenine. Adenosine + Orthophosphate <=> Adenine + alpha-D-Ribose 1-phosphate (R01561, EC 2.4.2.1). Catalysed by purine-nucleoside/S-methyl-5'-thioadenosine phosphorylase / adenosine deaminase: HIMB5_00001590.
Allantoate => (S)-Ureidoglycine. Allantoate + H2O <=> (S)-Ureidoglycine + Ammonia + CO2 (R02423, EC 3.5.3.9). Catalysed by allantoate deiminase: HIMB5_00004650.
ATP => 3',5'-Cyclic AMP. ATP <=> 3',5'-Cyclic AMP + Diphosphate (R00089, EC 4.6.1.1). Catalysed by adenylate cyclase: HIMB5_00008340.
dGTP => dGMP. dGTP + H2O <=> dGMP + Diphosphate (R01855, EC 3.6.1.-). Catalysed by XTP/dITP diphosphohydrolase: HIMB5_00013470.
dGMP <=> dGDP. ATP + dGMP <=> ADP + dGDP (R02090, EC 2.7.4.8). Catalysed by guanylate kinase: HIMB5_00002920.
N6-Succino-2-amino-2'-deoxyadenylate => dZMP. N6-Succino-2-amino-2'-deoxyadenylate <=> dZMP + Fumarate (R12851, EC 4.3.2.2). Catalysed by adenylosuccinate lyase: HIMB5_00007960.
dZMP => dZDP. dZMP + ATP <=> dZDP + ADP (R12852, EC 2.7.4.8). Catalysed by guanylate kinase: HIMB5_00002920.
dZDP => dZTP. dZDP + ATP <=> dZTP + ADP (R12853, EC 2.7.4.6). Catalysed by nucleoside-diphosphate kinase: HIMB5_00003000.
dGTP => Deoxyguanosine. dGTP + H2O <=> Deoxyguanosine + Triphosphate (R01856, EC 3.1.5.1). Catalysed by dGTPase: HIMB5_00006260.
GTP => 3',5'-Cyclic GMP. GTP <=> 3',5'-Cyclic GMP + Diphosphate (R00434, EC 4.6.1.1). Catalysed by adenylate cyclase: HIMB5_00008340.
IDP <=> ITP. ATP + IDP <=> ADP + ITP (R00722, EC 2.7.4.6). Catalysed by nucleoside-diphosphate kinase: HIMB5_00003000.
ITP => IMP. ITP + H2O <=> IMP + Diphosphate (R00720, EC 3.6.1.66). Catalysed by XTP/dITP diphosphohydrolase: HIMB5_00013470.
alpha-D-Ribose 1-phosphate <=> D-Ribose 5-phosphate (R01057, EC 5.4.2.2). Catalysed by phosphomannomutase / phosphoglucomutase: HIMB5_00004350.
XTP => Xanthosine 5'-phosphate. XTP + H2O <=> Xanthosine 5'-phosphate + Diphosphate (R02720, EC 3.6.1.66). Catalysed by XTP/dITP diphosphohydrolase: HIMB5_00013470.
dIDP <=> dITP. ATP + dIDP <=> ADP + dITP (R03530, EC 2.7.4.6). Catalysed by nucleoside-diphosphate kinase: HIMB5_00003000.
dITP => 2'-Deoxyinosine 5'-phosphate. dITP + H2O <=> 2'-Deoxyinosine 5'-phosphate + Diphosphate (R03531, EC 3.6.1.66). Catalysed by XTP/dITP diphosphohydrolase: HIMB5_00013470.
2',3'-Cyclic AMP => 3'-AMP. 2',3'-Cyclic AMP + H2O <=> 3'-AMP (R03537, EC 3.1.4.16). Catalysed by 2',3'-cyclic-nucleotide 2'-phosphodiesterase: HIMB5_00010670.
2',3'-Cyclic GMP => Guanosine 3'-phosphate. 2',3'-Cyclic GMP + H2O <=> Guanosine 3'-phosphate (R05135, EC 3.1.4.16). Catalysed by 2',3'-cyclic-nucleotide 2'-phosphodiesterase: HIMB5_00010670.
Adenylyl sulfate => 3'-Phosphoadenylyl sulfate. ATP + Adenylyl sulfate <=> ADP + 3'-Phosphoadenylyl sulfate (R00509, EC 2.7.1.25). Catalysed by adenylylsulfate kinase: HIMB5_00009070.

## Compounds on the reference map, across all species
ATP; ADP; CO2; Ammonia; AMP; GDP; Glycine; DNA; GTP; RNA; Glyoxylate; 3'-Phosphoadenylyl sulfate; Adenosine 3',5'-bisphosphate; Sulfate; L-Glutamine; ITP; Urea; IDP; D-Ribose 5-phosphate; 5-Phospho-alpha-D-ribose 1-diphosphate; IMP; dATP; GMP; Adenine; Carbamoyl phosphate; dADP; Oxalate; Adenosine; Adenylyl sulfate; Guanine; Hypoxanthine; dGTP; HCO3-; Inosine; ADP-ribose; Deoxyguanosine; dAMP; dGDP; dGMP; Urate; Xanthine; Guanosine; Allantoate; Deoxyadenosine; 3',5'-Cyclic AMP; (S)-Ureidoglycolate; alpha-D-Ribose 1-phosphate; Xanthosine 5'-phosphate; XTP; Oxalureate; 3',5'-Cyclic GMP; Guanosine 3',5'-bis(diphosphate); P1,P4-Bis(5'-adenosyl)tetraphosphate; P1,P4-Bis(5'-guanosyl) tetraphosphate; dIDP; dITP; 3'-AMP; Oxamate; Xanthosine; (S)-Ureidoglycine; (R)(-)-Allantoin; (S)-Allantoin; 2',3'-Cyclic AMP; N-Formiminoglycine; 5-Phosphoribosylamine; Aminoimidazole ribotide; Adenosine tetraphosphate; Inosine 5'-tetraphosphate; N6-(1,2-Dicarboxyethyl)-AMP; 5'-Phosphoribosylglycinamide; 5-Amino-4-imidazolecarboxyamide; 5'-Phosphoribosyl-N-formylglycinamide; P1,P4-Bis(5'-xanthosyl) tetraphosphate; Guanosine 3'-diphosphate 5'-triphosphate; 2-(Formamido)-N1-(5'-phosphoribosyl)acetamidine; 1-(5'-Phosphoribosyl)-5-amino-4-imidazolecarboxamide; 1-(5'-Phosphoribosyl)-5-formamido-4-imidazolecarboxamide; 1-(5-Phospho-D-ribosyl)-5-amino-4-imidazolecarboxylate; 1-(5'-Phosphoribosyl)-5-amino-4-(N-succinocarboxamide)-imidazole; 5-Aminoimidazole; Deoxyinosine; Urate-3-ribonucleoside; 5-Ureido-4-imidazole carboxylate; 5-Amino-4-imidazole carboxylate; Acetyl adenylate; Guanosine 3'-phosphate; 2',3'-Cyclic GMP; Imidazolone; 2'-Deoxyinosine 5'-phosphate; P1,P3-Bis(5'-adenosyl) triphosphate; 5'-Benzoylphosphoadenosine; 5'-Butyrylphosphoinosine; 5-Hydroxyisourate; 5-Hydroxy-2-oxo-4-ureido-2,5-dihydro-1H-imidazole-5-carboxylate; 5-Carboxyamino-1-(5-phospho-D-ribosyl)imidazole; N6-Succino-2-amino-2'-deoxyadenylate; dZMP; dZDP; dZTP; 8-Hydroxyadenine; 2,8-Dihydroxyadenine

## Modules complete in this genome
De novo purine biosynthesis, PRPP + glutamine => IMP (M00048)
Adenine ribonucleotide biosynthesis, IMP => ADP,ATP (M00049)
Guanine ribonucleotide biosynthesis, IMP => GDP,GTP (M00050)
Deoxyribonucleotide biosynthesis, ADP/GDP/CDP/UDP => dATP/dGTP/dCTP/dUTP (M00053)
PRPP biosynthesis, ribose-5P => PRPP (M00005)

## Related pathways
Pentose phosphate pathway; Arginine biosynthesis; Alanine, aspartate and glutamate metabolism; Glycine, serine and threonine metabolism; Histidine metabolism; Glyoxylate and dicarboxylate metabolism; Thiamine metabolism; Riboflavin metabolism; Folate biosynthesis
